Organism: Minwuia IMCC3009, genome GCF_029909415.1 (Alphaproteobacteria); 11 of 12 orthologous groups of one pathway present.

- ArgA, N-acetylglutamate synthase (COG1246; EC 2.3.1.1): QGV55_RS02835 (WP_281018381.1, 152 aa), QGV55_RS08530 (WP_281017248.1, 185 aa), QGV55_RS12080 (WP_281016554.1, 154 aa), QGV55_RS17960 (WP_281019261.1, 156 aa)
- ArgJ, Glutamate N-acetyltransferase (ornithine transacetylase) (COG1364; EC 2.3.1.1;EC 2.3.1.35): QGV55_RS07235 (WP_281017507.1, 413 aa)
- ArgB, N-acetylglutamate kinase (COG0548; EC 2.7.2.8): QGV55_RS14745 (WP_281016023.1, 302 aa)
- ArgC, N-acetyl-gamma-glutamylphosphate reductase (COG0002; EC 1.2.1.38): QGV55_RS02525 (WP_281018443.1, 353 aa)
- ArgD, Acetylornithine aminotransferase (COG4992; EC 2.6.1.11;EC 2.6.1.17): QGV55_RS02900 (WP_281018367.1, 395 aa)
- ArgE, Acetylornithine deacetylase (COG0624; EC 3.5.1.16): QGV55_RS00800 (WP_281018784.1, 385 aa), QGV55_RS03260 (WP_281018296.1, 387 aa), QGV55_RS09805 (WP_281016994.1, 383 aa), QGV55_RS10265 (WP_281016903.1, 415 aa), QGV55_RS12965 (WP_281016369.1, 426 aa), QGV55_RS13710 (WP_281016223.1, 466 aa)
- CarA, Carbamoylphosphate synthase small subunit (COG0505; EC 6.3.5.5): QGV55_RS00785 (WP_281018787.1, 395 aa)
- CarB, Carbamoylphosphate synthase large subunit (COG0458; EC 6.3.5.5): QGV55_RS00780 (WP_281018788.1, 1082 aa)
- ArgF, Ornithine carbamoyltransferase (COG0078; EC 2.1.3.3): QGV55_RS02905 (WP_281018366.1, 309 aa)
- ArgG, Argininosuccinate synthase (COG0137; EC 6.3.4.5): QGV55_RS00665 (WP_281018811.1, 404 aa)
- ArgH, Argininosuccinate lyase (COG0165; EC 4.3.2.1): QGV55_RS19045 (WP_281019056.1, 464 aa)
Not found in this genome: ArgD (COG0160)

Pathway or system: Arginine biosynthesis.
